Organism: Lonsdalea quercina. Proteins placed by automatic annotation (unreviewed entries).

Sub-pathway: protein N(6)-(lipoyl)lysine from octanoyl-[acyl-carrier-protein]
Step 1 of 2: lipoyl(octanoyl) transferase (EC 2.3.1.181). Genes: lipB (SAMN02982996_00289, A0A1H3W347)
  octanoyl-[ACP] + L-lysyl-[protein] = N(6)-octanoyl-L-lysyl-[protein] + holo-[ACP] + H(+) [RHEA:17665]
Step 2 of 2: lipoyl synthase (EC 2.8.1.8). Genes: lipA (SAMN02982996_00290, A0A1H3W367)
  [[Fe-S] cluster scaffold protein carrying a second [4Fe-4S](2+) cluster] + N(6)-octanoyl-L-lysyl-[protein] + 2 oxidized [2Fe-2S]-[ferredoxin] + 2 S-adenosyl-L-methionine + 4 H(+) = [[Fe-S] cluster scaffold protein] + N(6)-[(R)-dihydrolipoyl]-L-lysyl-[protein] + 4 Fe(3+) + 2 hydrogen sulfide + 2 5'-deoxyadenosine + 2 L-methionine + 2 reduced [2Fe-2S]-[ferredoxin] [RHEA:16585]

Pathway: protein lipoylation via endogenous pathway (protein modification) in Lonsdalea quercina.
